ADP-L-glycero-beta-D-manno-heptose biosynthesis in Sutterella wadsworthensis HGA0223

Class: Nucleotide-sugar biosynthesis. Proteins placed by automatic annotation (unreviewed entries).

Sub-pathway: ADP-L-glycero-beta-D-manno-heptose from D-glycero-beta-D-manno-heptose 7-phosphate
Step 4 of 4: ADP-glyceromanno-heptose 6-epimerase (EC 5.1.3.20). Genes: hldD (HMPREF1476_02156, S3CAH9)
  ADP-D-glycero-beta-D-manno-heptose = ADP-L-glycero-beta-D-manno-heptose [RHEA:17577]
